Amino acid metabolism > degradation > gamma-aminobutyrate (GABA) > gamma-hydroxybutyrate formation
Dioscorea dumetorum, MapMan bin assignment (PLAZA 5.0)

Identifier: 4.2.2.3
Parent bin: Amino acid metabolism > degradation > gamma-aminobutyrate (GABA)
Child terms with annotated genes: Amino acid metabolism > degradation > gamma-aminobutyrate (GABA) > gamma-hydroxybutyrate formation > bifunctional gamma-hydroxybutyrate dehydrogenase and glyoxylate reductase (2)

Amino acid metabolism > degradation > gamma-aminobutyrate (GABA) > gamma-hydroxybutyrate formation > bifunctional gamma-hydroxybutyrate dehydrogenase and glyoxylate reductase (2):
DDU314G0204, DDU739G0280
